# Phenylalanine metabolism - Polystyrenella longa
KEGG pathway plon00360
Organism: Polystyrenella longa (Prokaryotes > Bacteria > Planctomycetota > Polystyrenella)
Derived from the reference map by orthology, which does not show that the pathway is active here.
Only part of this genome's gene assignments is listed here.
Class: Metabolism > Amino acid metabolism

Reactions
* trans-Cinnamate => cis-3-(3-Carboxyethenyl)-3,5-cyclohexadiene-1,2-diol. trans-Cinnamate + Oxygen + NADH + H+ <=> cis-3-(3-Carboxyethenyl)-3,5-cyclohexadiene-1,2-diol + NAD+ (R06783, EC 1.14.12.19). Catalysed by 3-phenylpropionate/trans-cinnamate dioxygenase ferredoxin component: hcaC_2 (Pla110_16990).
* Phenylacetic acid => Phenylacetyl-CoA. ATP + Phenylacetic acid + CoA <=> AMP + Diphosphate + Phenylacetyl-CoA (R02539, EC 6.2.1.30). Catalysed by phenylacetate-CoA ligase: paaK (Pla110_28200).
* Phenylpropanoate => cis-3-(Carboxy-ethyl)-3,5-cyclo-hexadiene-1,2-diol. Phenylpropanoate + Oxygen + NADH + H+ <=> cis-3-(Carboxy-ethyl)-3,5-cyclo-hexadiene-1,2-diol + NAD+ (R06782, EC 1.14.12.19). Catalysed by 3-phenylpropionate/trans-cinnamate dioxygenase ferredoxin component: hcaC_2.
* Phenylpyruvate <=> L-Phenylalanine. L-Phenylalanine + 2-Oxoglutarate <=> Phenylpyruvate + L-Glutamate (R00694, EC 2.6.1.1, 2.6.1.9). Catalysed by aspartate aminotransferase: Pla110_38310; histidinol-phosphate aminotransferase: hisC (Pla110_46280).
* L-Phenylalanine => 2-Phenylacetamide. L-Phenylalanine + Oxygen <=> 2-Phenylacetamide + CO2 (R00698, EC 1.11.1.21). Catalysed by catalase-peroxidase: katG (Pla110_19750).
